Pathway: Glycolysis / Gluconeogenesis - Andrographis paniculata
KEGG pathway apan00010
Organism: Andrographis paniculata (Eukaryotes > Plants > Eudicots > Acanthus family)
The steps and any description are KEGG's general ones. This genome's genes are matched to them by orthology.
Class: Metabolism > Carbohydrate metabolism

Glycolysis (Embden-Meyerhof pathway), glucose => pyruvate (module M00001, complete in this genome):
(1) alpha-D-Glucose => alpha-D-Glucose 6-phosphate. ATP + alpha-D-Glucose <=> ADP + alpha-D-Glucose 6-phosphate (R01786, EC 2.7.1.1). Catalysed by hexokinase: 127239231, 127243661, 127244089, 127251511, 127258681, 127260130.
(2) alpha-D-Glucose 6-phosphate <=> D-Fructose 6-phosphate (R13199, EC 5.3.1.9). Catalysed by glucose-6-phosphate isomerase: 127248280, 127258157.
(3) D-Fructose 6-phosphate => D-Fructose 1,6-bisphosphate. ATP + D-Fructose 6-phosphate <=> ADP + D-Fructose 1,6-bisphosphate (R00756, EC 2.7.1.11). Catalysed by 6-phosphofructokinase 1: 127239517, 127243396, 127248888, 127249975, 127250378, 127252113, 127255661, 127256457.
(4) D-Fructose 1,6-bisphosphate <=> Glycerone phosphate + D-Glyceraldehyde 3-phosphate (R01068, EC 4.1.2.13). Catalysed by fructose-bisphosphate aldolase, class I: 127242385, 127249507, 127250802, 127251692, 127260977, 127263463.
(5) Glycerone phosphate <=> D-Glyceraldehyde 3-phosphate. D-Glyceraldehyde 3-phosphate <=> Glycerone phosphate (R01015, EC 5.3.1.1). Catalysed by triosephosphate isomerase (TIM): 127252690, 127259690, 127262524.
(6) D-Glyceraldehyde 3-phosphate <=> 3-Phospho-D-glyceroyl phosphate. D-Glyceraldehyde 3-phosphate + Orthophosphate + NAD+ <=> 3-Phospho-D-glyceroyl phosphate + NADH + H+ (R01061, EC 1.2.1.12). Catalysed by glyceraldehyde 3-phosphate dehydrogenase (phosphorylating): 127244444, 127245575, 127249762, 127258130, 127263213.
(7) 3-Phospho-D-glyceroyl phosphate <=> 3-Phospho-D-glycerate. ATP + 3-Phospho-D-glycerate <=> ADP + 3-Phospho-D-glyceroyl phosphate (R01512, EC 2.7.2.3). Catalysed by phosphoglycerate kinase: 127247198, 127252225, 127253314, 127254300.
(8) 3-Phospho-D-glycerate <=> 2-Phospho-D-glycerate. 2-Phospho-D-glycerate <=> 3-Phospho-D-glycerate (R01518, EC 5.4.2.11, 5.4.2.12). Catalysed by 2,3-bisphosphoglycerate-dependent phosphoglycerate mutase: 127242526; 2,3-bisphosphoglycerate-independent phosphoglycerate mutase: 127240708, 127265945; 2,3-bisphosphoglycerate-dependent phosphoglycerate mutase: 127257921.
(9) 2-Phospho-D-glycerate <=> Phosphoenolpyruvate. 2-Phospho-D-glycerate <=> Phosphoenolpyruvate + H2O (R00658, EC 4.2.1.11). Catalysed by enolase 1/2/3: 127239283, 127239516, 127250866, 127252139, 127257658, 127257765, 127263726.
(10) Phosphoenolpyruvate => Pyruvate. ATP + Pyruvate <=> ADP + Phosphoenolpyruvate (R00200, EC 2.7.1.40). Catalysed by pyruvate kinase: 127239538, 127241299, 127244951, 127249196, 127250265, 127250860, 127251755, 127253704, 127256227, 127257063, 127259223, 127259374, 127259616, 127259997.

Gluconeogenesis, oxaloacetate => fructose-6P (module M00003, complete in this genome):
(1) Oxaloacetate => Phosphoenolpyruvate. ATP + Oxaloacetate <=> ADP + Phosphoenolpyruvate + CO2 (R00341, EC 4.1.1.49). Catalysed by phosphoenolpyruvate carboxykinase (ATP): 127241944, 127248908, 127265072.
(2) Phosphoenolpyruvate <=> 2-Phospho-D-glycerate. Reaction R00658 (127239283, 127239516, 127250866, 127252139, 127257658, 127257765, 127263726), as in step 9 of module M00001.
(3) 2-Phospho-D-glycerate <=> 3-Phospho-D-glycerate. Reaction R01518 (127242526, 127240708, 127265945, 127257921), as in step 8 of module M00001.
(4) 3-Phospho-D-glycerate <=> 3-Phospho-D-glyceroyl phosphate. Reaction R01512 (127247198, 127252225, 127253314, 127254300), as in step 7 of module M00001.
(5) 3-Phospho-D-glyceroyl phosphate <=> D-Glyceraldehyde 3-phosphate. Reaction R01061 (127244444, 127245575, 127249762, 127258130, 127263213), as in step 6 of module M00001.
(6) D-Glyceraldehyde 3-phosphate <=> Glycerone phosphate. Reaction R01015 (127252690, 127259690, 127262524), as in step 5 of module M00001.
(7) Glycerone phosphate + D-Glyceraldehyde 3-phosphate <=> D-Fructose 1,6-bisphosphate. Reaction R01068 (127242385, 127249507, 127250802, 127251692, 127260977, 127263463), as in step 4 of module M00001.
(8) D-Fructose 1,6-bisphosphate => D-Fructose 6-phosphate. D-Fructose 1,6-bisphosphate + H2O <=> D-Fructose 6-phosphate + Orthophosphate (R00762, EC 3.1.3.11). Catalysed by fructose-1,6-bisphosphatase I: 127246945, 127250899, 127252389, 127257108, 127266377.

Pyruvate oxidation, pyruvate => acetyl-CoA (module M00307, complete in this genome):
(1) Pyruvate + Thiamin diphosphate => 2-(alpha-Hydroxyethyl)thiamine diphosphate. Pyruvate + Thiamin diphosphate <=> 2-(alpha-Hydroxyethyl)thiamine diphosphate + CO2 (R00014, EC 1.2.4.1, 4.1.1.1). Catalysed by pyruvate dehydrogenase E1 component subunit alpha: 127241839, 127245668, 127252854, 127263672; pyruvate dehydrogenase E1 component subunit beta: 127243594, 127245307, 127249492, 127254364, 127254495, 127263137, 127266643; pyruvate decarboxylase: 127246076, 127247249, 127251015, 127251620, 127255292.
(2) 2-(alpha-Hydroxyethyl)thiamine diphosphate + Enzyme N6-(lipoyl)lysine <=> [Dihydrolipoyllysine-residue acetyltransferase] S-acetyldihydrolipoyllysine + Thiamin diphosphate (R03270, EC 1.2.4.1). Catalysed by pyruvate dehydrogenase E1 component subunit alpha: 127241839, 127245668, 127252854, 127263672; pyruvate dehydrogenase E1 component subunit beta: 127243594, 127245307, 127249492, 127254364, 127254495, 127263137, 127266643.
(3) [Dihydrolipoyllysine-residue acetyltransferase] S-acetyldihydrolipoyllysine <=> Acetyl-CoA + Enzyme N6-(dihydrolipoyl)lysine. Acetyl-CoA + Enzyme N6-(dihydrolipoyl)lysine <=> CoA + [Dihydrolipoyllysine-residue acetyltransferase] S-acetyldihydrolipoyllysine (R02569, EC 2.3.1.12). Catalysed by pyruvate dehydrogenase E2 component (dihydrolipoyllysine-residue acetyltransferase): 127243808, 127245408, 127253992, 127256975.
* Alternative to steps 1-3: Pyruvate => Acetyl-CoA. Pyruvate + CoA + NAD+ <=> Acetyl-CoA + CO2 + NADH + H+ (R00209, EC 1.2.1.104). Catalysed by pyruvate dehydrogenase E1 component subunit alpha: 127241839, 127245668, 127252854, 127263672; pyruvate dehydrogenase E1 component subunit beta: 127243594, 127245307, 127249492, 127254364, 127254495, 127263137, 127266643; dihydrolipoyl dehydrogenase: 127250125, 127250682, 127261244; pyruvate dehydrogenase E2 component (dihydrolipoyllysine-residue acetyltransferase): 127243808, 127245408, 127253992, 127256975.
(4) Enzyme N6-(dihydrolipoyl)lysine <=> Enzyme N6-(lipoyl)lysine. Enzyme N6-(dihydrolipoyl)lysine + NAD+ <=> Enzyme N6-(lipoyl)lysine + NADH + H+ (R07618, EC 1.8.1.4). Catalysed by dihydrolipoyl dehydrogenase: 127250125, 127250682, 127261244.

Further reactions:
* alpha-D-Glucose <=> beta-D-Glucose (R01602, EC 5.1.3.3). Catalysed by aldose 1-epimerase: 127243446, 127243636, 127246147.
* beta-D-Glucose => beta-D-Glucose 6-phosphate. ATP + beta-D-Glucose <=> ADP + beta-D-Glucose 6-phosphate (R01600, EC 2.7.1.1). Catalysed by hexokinase: 127239231, 127243661, 127244089, 127251511, 127258681, 127260130.
* alpha-D-Glucose 6-phosphate <=> beta-D-Glucose 6-phosphate (R02739, EC 5.1.3.15, 5.3.1.9). Catalysed by glucose-6-phosphate 1-epimerase: 127240156, 127242329, 127248484, 127255814, 127257967, 127260347, 127264020, 127265671; glucose-6-phosphate isomerase: 127248280, 127258157.
* alpha-D-Glucose 6-phosphate <=> beta-D-Fructose 6-phosphate (R02740, EC 5.3.1.9). Catalysed by glucose-6-phosphate isomerase: 127248280, 127258157.
* D-Fructose 6-phosphate <=> D-Fructose 1,6-bisphosphate. Diphosphate + D-Fructose 6-phosphate <=> Orthophosphate + D-Fructose 1,6-bisphosphate (R00764, EC 2.7.1.90). Catalysed by diphosphate-dependent phosphofructokinase: 127247223, 127248371.
* D-Glyceraldehyde 3-phosphate => 3-Phospho-D-glycerate. D-Glyceraldehyde 3-phosphate + NADP+ + H2O <=> 3-Phospho-D-glycerate + NADPH + H+ (R01058, EC 1.2.1.9). Catalysed by glyceraldehyde-3-phosphate dehydrogenase (NADP+): 127263605, 127264883.
* 2,3-Bisphospho-D-glycerate => 2-Phospho-D-glycerate. 2,3-Bisphospho-D-glycerate + H2O <=> 2-Phospho-D-glycerate + Orthophosphate (R09532, EC 3.1.3.80). Catalysed by multiple inositol-polyphosphate phosphatase / 2,3-bisphosphoglycerate 3-phosphatase: 127259815.
* Pyruvate <=> Phosphoenolpyruvate. ATP + Pyruvate + Orthophosphate <=> AMP + Phosphoenolpyruvate + Diphosphate (R00206, EC 2.7.9.1). Catalysed by pyruvate, orthophosphate dikinase: 127248442, 127249340.
* Acetate => Acetyl-CoA. ATP + Acetate + CoA <=> AMP + Diphosphate + Acetyl-CoA (R00235, EC 6.2.1.1). Catalysed by acetyl-CoA synthetase: 127243002; acetate/butyrate---CoA ligase: 127249126.
* 2-(alpha-Hydroxyethyl)thiamine diphosphate => Acetaldehyde. Acetaldehyde + Thiamin diphosphate <=> 2-(alpha-Hydroxyethyl)thiamine diphosphate (R00755, EC 4.1.1.1). Catalysed by pyruvate decarboxylase: 127246076, 127247249, 127251015, 127251620, 127255292.
* Acetaldehyde <=> Acetate. Acetaldehyde + NAD+ + H2O <=> Acetate + NADH + H+ (R00710, EC 1.2.1.3). Catalysed by aldehyde dehydrogenase (NAD+): 127242822, 127246638, 127248543, 127248550, 127249101, 127255186, 127257148, 127259134, 127261724; aldehyde dehydrogenase family 7 member A1: 127240224.
* (S)-Lactate <=> Pyruvate. (S)-Lactate + NAD+ <=> Pyruvate + NADH + H+ (R00703, EC 1.1.1.27). Catalysed by L-lactate dehydrogenase: 127240703.
* Ethanol <=> Acetaldehyde. Ethanol + NADP+ <=> Acetaldehyde + NADPH + H+ (R00746, EC 1.1.1.2). Catalysed by alcohol dehydrogenase (NADP+): 127251026, 127252004, 127252007, 127252008.
* Ethanol <=> Acetaldehyde. Ethanol + NAD+ <=> Acetaldehyde + NADH + H+ (R00754, EC 1.1.1.1). Catalysed by S-(hydroxymethyl)glutathione dehydrogenase / alcohol dehydrogenase: 127247919, 127248314, 127256018, 127257035, 127257508, 127258759, 127259973; alcohol dehydrogenase class-P: 127240439, 127246455, 127250358, 127250359, 127255204, 127264209, 127265256.
* D-Glucose 1-phosphate <=> alpha-D-Glucose 6-phosphate (R00959, EC 5.4.2.2). Catalysed by phosphoglucomutase: 127245917, 127260998.

Modules complete in this genome:
* Glycolysis, core module involving three-carbon compounds (M00002)
* Gluconeogenesis, oxaloacetate => fructose-6P (M00003)
* Glycolysis (Embden-Meyerhof pathway), glucose => pyruvate (M00001)
* Pyruvate oxidation, pyruvate => acetyl-CoA (M00307)
